A KEGG organism pathway
Organism: Bos taurus (cow) (Eukaryotes > Animals > Mammals > Artiodactyla)
Projected from a reference pathway through KEGG orthologs, so not all of it need apply to this organism.

## Interactions and regulation (reference wiring, genes placed by orthology)
  IL25 activates the complex of IL17RA + IL17RB.
  The complex of IL17RA + IL17RB activates TRADD and the complex of TRAF6/782032 [TRAF6] + TRAF3IP2.
  TRADD activates FADD.
  FADD activates CASP3/CASP8.
  The complex of TRAF6/782032 [TRAF6] + TRAF3IP2 indirectly activates NFKB1/RELA and FOS group (FOS, FOSB, JUN, JUND, FOSL1).
  FOS group induces expression of IL4, IL5, IL13, CCL17 and CCL11.
  NFKB1/RELA induces expression of IL4, IL5, IL13, CCL17 and CCL11.
  TRAF3IP2 activates IL17A and IL17RA.
  IL17A activates the complex of IL17RA + IL17RC.
  The complex of IL17RA + IL17RC indirectly activates MAPK1/MAPK3 and GSK3B.
  The complex of IL17RA + IL17RC binds TRAF3IP2.
  TRAF3IP2 activates the complex of TRAF5 + TRAF2.
  TRAF3IP2 activates TRAF6/782032 [TRAF6] by ubiquitination.
  TRAF6/782032 [TRAF6] activates the complex of MAP3K7 + TAB3 + TAB2 and CEBPB.
  TRAF6/782032 [TRAF6] indirectly activates MAPK12 group (MAPK12, MAPK14, MAPK13, MAPK11, MAPK9, MAPK10, MAPK8, MAPK1, MAPK3, MAPK4, MAPK6, MAPK7, MAPK15).
  The complex of MAP3K7 + TAB3 + TAB2 activates the complex of IKBKB + CHUK + IKBKG by phosphorylation.
  The complex of IKBKB + CHUK + IKBKG phosphorylates NFKBIA.
  MAPK12 group activates FOS group.
  FOS group induces expression of GRO1/CXCL2/CXCL3, CXCL5, CXCL8, CXCL10, CCL2, CCL20, IL6, TNF, PTGS2, CSF3, CSF2, DEFB10 group (DEFB10, DEFB1, EBD, DEFB4A, TAP, LAP, DEFB13, DEFB7, 132344036 [DEFB4], 132344087 [DEFB4]), MUC5AC/MUC5B, S100A7/112445860 [S100A7]/786350 [S100A7], S100A8, S100A9, LCN2, MMP1/112441463 [MMP1], MMP3, MMP9 and MMP13.
  CEBPB induces expression of GRO1/CXCL2/CXCL3, CXCL5, CXCL8, CXCL10, CCL2, CCL20, IL6, TNF, PTGS2, CSF3, CSF2, DEFB10 group, MUC5AC/MUC5B, S100A7/112445860 [S100A7]/786350 [S100A7], S100A8, S100A9, LCN2, MMP1/112441463 [MMP1], MMP3, MMP9 and MMP13.
  The complex of TRAF5 + TRAF2 activates ELAVL1.
  The complex of TRAF5 + TRAF2 inhibits SRSF1.
  GSK3B inhibits CEBPB by phosphorylation.
  MAPK1/MAPK3 inhibits CEBPB by phosphorylation.
  TRAF3 inhibits the complex of IL17RA + IL17RC.
  The complex of TNFAIP3 + ANAPC5 inhibits TRAF6/782032 [TRAF6].
  The complex of TNFAIP3 + ANAPC5 binds the complex of IL17RA + IL17RC.
  TBK1 inhibits TRAF3IP2 by phosphorylation.
  NFKB1/RELA induces expression of GRO1/CXCL2/CXCL3, CXCL5, CXCL8, CXCL10, CCL2, CCL20, IL6, TNF, PTGS2, CSF3, CSF2, DEFB10 group, MUC5AC/MUC5B, S100A7/112445860 [S100A7]/786350 [S100A7], S100A8, S100A9, LCN2, MMP1/112441463 [MMP1], MMP3, MMP9 and MMP13.
  NFKB1/RELA dissociates from NFKBIA.
  IL17F activates the complex of IL17RA + IL17RC.
  TRAF4 inhibits TRAF3IP2.
  IKBKE activates TRAF3IP2 by phosphorylation.
  USP25 inhibits TRAF6/782032 [TRAF6] and the complex of TRAF5 + TRAF2.
  The complex of IL17RA + IL17RE activates the complex of TRAF6/782032 [TRAF6] + TRAF3IP2.
  The complex of TRAF6/782032 [TRAF6] + TRAF3IP2 indirectly activates NFKB1/RELA and FOS group.
  FOS group induces expression of IL1B and IFNG.
  NFKB1/RELA induces expression of IL1B and IFNG.
  IL17B activates IL17RB.
  IL17RB activates the complex of TRAF6/782032 [TRAF6] + TRAF3IP2.
  The complex of TRAF6/782032 [TRAF6] + TRAF3IP2 indirectly activates NFKB1/RELA and FOS group.

## Genes
  112441463: interstitial collagenase [K01388; EC 3.4.24.7]
  MMP1 (281308): interstitial collagenase precursor [K01388; EC 3.4.24.7]
  MMP3 (281309): stromelysin-1 precursor [K01394; EC 3.4.24.17]
  MMP9 (282871): matrix metalloproteinase-9 precursor [K01403; EC 3.4.24.35]
  CASP3 (408016): caspase-3 [K02187; EC 3.4.22.56]
  FADD (493720): FAS-associated death domain protein [K02373]
  NFKB1 (616115): nuclear factor NF-kappa-B p105 subunit [K02580]
  GSK3B (790875): glycogen synthase kinase-3 beta [K03083; EC 2.7.11.26]
  TNF (280943): tumor necrosis factor [K03156]
  TRADD (504707): tumor necrosis factor receptor type 1-associated DEATH domain protein [K03171]
  TRAF2 (512355): TNF receptor-associated factor 2 [K03173; EC 2.3.2.27]
  TRAF3 (506182): TNF receptor-associated factor 3 [K03174]
  TRAF6 (539124): TNF receptor-associated factor 6 [K03175; EC 2.3.2.27]
  782032: LOW QUALITY PROTEIN: TNF receptor-associated factor 6-like [K03175; EC 2.3.2.27]
  ANAPC5 (540537): anaphase-promoting complex subunit 5 [K03352]
  HSP90AA1 (281832): heat shock protein HSP 90-alpha [K04079]
  HSP90AB1 (767874): heat shock protein HSP 90-beta [K04079]
  MAPK1 (327672): mitogen-activated protein kinase 1 [K04371; EC 2.7.11.24]
  MAPK3 (531391): mitogen-activated protein kinase 3 [K04371; EC 2.7.11.24]
  FOS (280795): protein c-Fos [K04379]
  CASP8 (507481): caspase-8 [K04398; EC 3.4.22.61]
  TAB2 (540203): TGF-beta-activated kinase 1 and MAP3K7-binding protein 2 [K04404]
  MAP3K7 (529146): mitogen-activated protein kinase kinase kinase 7 [K04427; EC 2.7.11.25]
  MAPK9 (534125): mitogen-activated protein kinase 9 [K04440; EC 2.7.11.24]
  MAPK10 (537631): mitogen-activated protein kinase 10 isoform 2 [K04440; EC 2.7.11.24]
  MAPK8 (539941): mitogen-activated protein kinase 8 [K04440; EC 2.7.11.24]
  MAPK12 (512943): mitogen-activated protein kinase 12 [K04441; EC 2.7.11.24]
  MAPK14 (534492): mitogen-activated protein kinase 14 [K04441; EC 2.7.11.24]
  MAPK13 (535327): mitogen-activated protein kinase 13 [K04441; EC 2.7.11.24]
  MAPK11 (618906): mitogen-activated protein kinase 11 [K04441; EC 2.7.11.24]
  JUN (280831): transcription factor Jun [K04448]
  JUND (517192): transcription factor JunD [K04449]
  MAPK7 (537703): mitogen-activated protein kinase 7 [K04464; EC 2.7.11.24]
  CHUK (281073): inhibitor of nuclear factor kappa-B kinase subunit alpha [K04467; EC 2.7.11.10]
  FOSL1 (531389): fos-related antigen 1 [K04502]
  IL1B (281251): interleukin-1 beta precursor [K04519]
  IFNG (281237): interferon gamma precursor [K04687]
  NFKBIA (282291): NF-kappa-B inhibitor alpha [K04734]
  RELA (508233): transcription factor p65 [K04735]
  IL17RA (525040): interleukin-17 receptor A isoform X1 [K05164]
  IL17RB (533605): interleukin-17 receptor B [K05165]
  IL17RC (504855): interleukin-17 receptor C precursor [K05166]
  IL17RE (783335): interleukin-17 receptor E isoform X1 [K05168]
  IL6 (280826): interleukin-6 precursor [K05405]
  TBK1 (533141): serine/threonine-protein kinase TBK1 [K05410; EC 2.7.11.10]
  CSF3 (281096): granulocyte colony-stimulating factor precursor [K05423]
  CSF2 (281095): granulocyte-macrophage colony-stimulating factor precursor [K05427]
  IL5 (280825): interleukin-5 precursor [K05428]
  IL4 (280824): interleukin-4 precursor [K05430]
  IL13 (281247): interleukin-13 precursor [K05435]
  IL17A (282863): interleukin-17A precursor [K05489]
  IL17B (504992): interleukin-17B precursor [K05490]
  IL17D (614982): interleukin-17D [K05492]
  IL25 (526816): interleukin-25 isoform X2 [K05493]
  IL17F (506030): interleukin-17F precursor [K05494]
  GRO1 (281212): growth-regulated protein homolog alpha precursor [K05505]
  CXCL2 (281214): growth-regulated protein homolog gamma precursor [K05505]
  CXCL3 (613667): chemokine (C-X-C motif) ligand 3 precursor [K05505]
  CXCL5 (281735): C-X-C motif chemokine 6 precursor [K05506]
  MAPK4 (529183): mitogen-activated protein kinase 4 [K06855; EC 2.7.11.24]
  MAPK6 (538094): mitogen-activated protein kinase 6 isoform X1 [K06855; EC 2.7.11.24]
  IKBKB (281854): inhibitor of nuclear factor kappa-B kinase subunit beta [K07209; EC 2.7.11.10]
  IKBKG (281855): NF-kappa-B essential modulator [K07210]
  IKBKE (533216): inhibitor of nuclear factor kappa-B kinase subunit epsilon [K07211; EC 2.7.11.10]
  MMP13 (281914): collagenase 3 precursor [K07994; EC 3.4.24.-]
  FOSB (540819): protein FosB [K09029]
  HSP90B1 (282646): endoplasmin precursor [K09487]
  TRAF4 (781568): TNF receptor-associated factor 4 [K09848]
  TRAF5 (507234): TNF receptor-associated factor 5 [K09849]
  CXCL8 (280828): interleukin-8 precursor [K10030]
  CEBPB (338319): CCAAT/enhancer-binding protein beta [K10048]
  USP25 (524531): ubiquitin carboxyl-terminal hydrolase 25 isoform X6 [K11849; EC 3.4.19.12]
  TNFAIP3 (508105): tumor necrosis factor alpha-induced protein 3 [K11859; EC 3.4.19.12]
  PTGS2 (282023): prostaglandin G/H synthase 2 precursor [K11987; EC 1.14.99.1]
  CXCL10 (615107): C-X-C motif chemokine 10 precursor [K12671]
  TAB3 (788288): TGF-beta-activated kinase 1 and MAP3K7-binding protein 3 [K12793]
  SRSF1 (615796): serine/arginine-rich splicing factor 1 [K12890]
  ELAVL1 (617316): ELAV-like protein 1 [K13088]
  MUC5AC (100847395): mucin-5AC [K13908]
  MUC5B (789503): mucin-5B [K13908]
  CCL2 (281043): C-C motif chemokine 2 precursor [K14624]
  CCL20 (281666): C-C motif chemokine 20 precursor [K14625]
  CCL11 (404072): eotaxin precursor [K16597]
  MAPK15 (512125): mitogen-activated protein kinase 15 [K19603; EC 2.7.11.24]
  CCL17 (100140488): C-C motif chemokine 17 [K21083]
  DEFB10 (100141457): beta-defensin 10 precursor [K21100]
  DEFB1 (100297617): beta-defensin 1 precursor [K21100]
  132344036: beta-defensin 4 [K21100]
  132344087: beta-defensin 4 [K21100]
  EBD (281743): enteric beta-defensin precursor [K21100]
  DEFB4A (286836): beta-defensin 4 precursor [K21100]
  TAP (286837): tracheal antimicrobial peptide precursor [K21100]
  LAP (403090): lingual antimicrobial peptide precursor [K21100]
  DEFB13 (404107): beta-defensin 13 precursor [K21100]
  DEFB7 (768320): beta-defensin 7 precursor [K21100]
  TRAF3IP2 (616801): E3 ubiquitin ligase TRAF3IP2 [K21124]
  112445860: protein S100-A7-like [K21126]
  S100A7 (282344): protein S100-A7 [K21126]
  786350: protein S100-A7 [K21126]
  S100A8 (616818): protein S100-A8 [K21127]
  S100A9 (532569): protein S100-A9 [K21128]
  LCN2 (526639): lipocalin 2 [K21129]

This pathway is IL-17 signaling pathway - Bos taurus (cow).
KEGG pathway bta04657
Class: Organismal Systems > Immune system

The interleukin 17 (IL-17) family, a subset of cytokines consisting of IL-17A-F, plays crucial roles in both acute and chronic inflammatory responses. IL-17A, the hallmark cytokine of the newly defined T helper 17 (TH17) cell subset, has important roles in protecting the host against extracellular pathogens, but also promotes inflammatory pathology in autoimmune disease, whereas IL-17F is mainly involved in mucosal host defense mechanisms. IL-17E (IL-25) is an amplifier of Th2 immune responses. IL-17C has biological functions similar to those of IL-17A. The functions of IL-17B and IL-17D remain largely elusive. The IL-17 family signals via their correspondent receptors and activates downstream pathways that include NF-kappaB, MAPKs and C/EBPs to induce the expression of antimicrobial peptides, cytokines and chemokines. The receptor proximal adaptor Act1 (an NF-kappaB activator 1) is considered as the master mediator in IL-17A signaling. It is likely that Act1 is a common signal adaptor also shared by other members mediated signalings in this family.
